# Protein homeostasis > proteolysis > threonine-type peptidase activities

Organism: Oryza sativa Japonica Group
Source: MapMan bin assignment (MapMan store resource 541)

Protein homeostasis > proteolysis > threonine-type peptidase activities > T3-class gamma-glutamyl transpeptidase (GGT) (3):
- LOC4324525 (glutathione hydrolase 3)
- LOC4324526 (glutathione hydrolase 3)
- LOC4336033 (glutathione hydrolase 1)

Identifier: 19.4.4
Parent bin: Protein homeostasis > proteolysis
Child terms with annotated genes: Protein homeostasis > proteolysis > threonine-type peptidase activities > T3-class gamma-glutamyl transpeptidase (GGT) (3)
